A KEGG organism pathway
Organism: Xanthomonas cannabis DAR41331
Derived from the reference map by orthology, which does not show that the pathway is active here.
Only part of this genome's gene assignments is listed here.

[Reactions]
  Malonyl-[acyl-carrier protein] => Malonyl-[acp] methyl ester. S-Adenosyl-L-methionine + Malonyl-[acyl-carrier protein] <=> S-Adenosyl-L-homocysteine + Malonyl-[acp] methyl ester (R09543, EC 2.1.1.197). Catalysed by malonyl-CoA O-methyltransferase: bioC (RZV17_02005).
  Malonyl-[acp] methyl ester => 3-Ketoglutaryl-[acp] methyl ester. Malonyl-[acp] methyl ester + Malonyl-[acyl-carrier protein] <=> 3-Ketoglutaryl-[acp] methyl ester + CO2 + Acyl-carrier protein (R10115, EC 2.3.1.179). Catalysed by 3-oxoacyl-[acyl-carrier-protein] synthase II: fabF (RZV17_05630).
  Glutaryl-[acp] methyl ester => 3-Ketopimeloyl-[acp] methyl ester. Glutaryl-[acp] methyl ester + Malonyl-[acyl-carrier protein] <=> 3-Ketopimeloyl-[acp] methyl ester + CO2 + Acyl-carrier protein (R10119, EC 2.3.1.179). Catalysed by 3-oxoacyl-[acyl-carrier-protein] synthase II: fabF.
  Pimeloyl-[acyl-carrier protein] methyl ester => Pimeloyl-[acyl-carrier protein]. Pimeloyl-[acyl-carrier protein] methyl ester + H2O <=> Pimeloyl-[acyl-carrier protein] + Methanol (R09725, EC 3.1.1.85). Catalysed by pimeloyl-[acyl-carrier protein] methyl ester esterase: bioH (RZV17_02015).
  8-Amino-7-oxononanoate => 7,8-Diaminononanoate. S-Adenosyl-L-methionine + 8-Amino-7-oxononanoate <=> S-Adenosyl-4-methylthio-2-oxobutanoate + 7,8-Diaminononanoate (R03231, EC 2.6.1.62). Catalysed by adenosylmethionine---8-amino-7-oxononanoate aminotransferase: bioA (RZV17_14640).
  7,8-Diaminononanoate => Dethiobiotin. ATP + 7,8-Diaminononanoate + CO2 <=> ADP + Orthophosphate + Dethiobiotin (R03182, EC 6.3.3.3). Catalysed by dethiobiotin synthetase: bioD (RZV17_16840).
  8-Amino-7-(carboxyamino)nonanoate => Dethiobiotin. 8-Amino-7-(carboxyamino)nonanoate + ATP <=> Dethiobiotin + ADP + Orthophosphate (R12934, EC 6.3.3.3). Catalysed by dethiobiotin synthetase: bioD.

This pathway is Biotin metabolism - Xanthomonas cannabis DAR41331.
KEGG pathway xcd00780
Class: Metabolism > Metabolism of cofactors and vitamins
